MapMan bin: Solute transport > carrier-mediated transport > ZIP family > metal cation transporter (ZIP13)
Species: Manihot esculenta
Database: MapMan bin assignment (MapMan store resource 540)
Identifier: 24.2.11.2
Parent bin: Solute transport > carrier-mediated transport > ZIP family

Genes assigned to this bin (2):
- LOC110620949 (putative zinc transporter At3g08650)
- LOC110623006 (putative zinc transporter At3g08650)
